# Spongiibacter sp. IMCC21906

Carbohydrate-active enzymes of this genome, by CAZy family (locus or protein name [GenBank protein]).
Taxonomy ID: 1620392
Lineage: cellular organisms; Bacteria; Pseudomonadati; Pseudomonadota; Gammaproteobacteria; Cellvibrionales; Spongiibacteraceae; Spongiibacter; unclassified Spongiibacter
Glycoside Hydrolases (GH) in 17 proteins; GlycosylTransferases (GT) in 29 proteins; Carbohydrate Esterases (CE) in 1 proteins; Carbohydrate-Binding Modules (CBM) in 4 proteins

GH8
  IMCC21906_03109 [AKH70749.1]
GH13
  IMCC21906_00858 [AKH68549.1]
  IMCC21906_01355 [AKH69033.1]
GH23
  IMCC21906_01887 [AKH69561.1]
  IMCC21906_01086 [AKH68765.1]
  IMCC21906_02071 [AKH69741.1]
  IMCC21906_02769 [AKH70412.1]
GH79
  IMCC21906_01609 [AKH69286.1]
GH84
  IMCC21906_02147 [AKH69814.1]
GH103
  IMCC21906_03205 [AKH70842.1]
GH178
  IMCC21906_00273 [AKH67966.1]
GH186
  IMCC21906_02540 [AKH70191.1]
  IMCC21906_01367 [AKH69045.1]
GHnc
  IMCC21906_02928 [AKH70568.1]
  IMCC21906_02316 [AKH69976.1]
  IMCC21906_02153 [AKH69820.1]
  IMCC21906_03204 [AKH70841.1]
GT1
  IMCC21906_01551 [AKH69229.1]
  IMCC21906_01682 [AKH69358.1]
GT2
  IMCC21906_01368 [AKH69046.1]
  IMCC21906_01036 [AKH68715.1]
  IMCC21906_00159 [AKH67853.1]
  IMCC21906_01635 [AKH69312.1]
  IMCC21906_02964 [AKH70604.1]
  IMCC21906_01536 [AKH69214.1]
  IMCC21906_00971 [AKH68651.1]
  IMCC21906_03106 [AKH70746.1]
GT4
  IMCC21906_01849 [AKH69524.1]
  IMCC21906_00275 [AKH67968.1]
  IMCC21906_00964 [AKH68644.1]
  IMCC21906_03235 [AKH70872.1]
  IMCC21906_00967 [AKH68647.1]
GT19
  IMCC21906_02630 [AKH70275.1]
GT20
  IMCC21906_00001 (fragment) [AKH67697.1]
  IMCC21906_03247 [AKH70884.1]
GT25
  IMCC21906_00968 [AKH68648.1]
GT28
  IMCC21906_01217 [AKH68895.1]
GT30
  IMCC21906_00611 [AKH68304.1]
GT51
  IMCC21906_02862 [AKH70505.1]
  IMCC21906_01331 [AKH69009.1]
  IMCC21906_01074 [AKH68753.1]
GT81
  IMCC21906_00857 [AKH68548.1]
GT94
  IMCC21906_00972 [AKH68652.1]
GT119
  IMCC21906_01216 [AKH68894.1]
  IMCC21906_03206 [AKH70843.1]
GTnc
  IMCC21906_02474 [AKH70129.1]
CE11
  IMCC21906_01223 [AKH68901.1]
CBM50
  IMCC21906_00445 [AKH68138.1]
  IMCC21906_03079 [AKH70719.1]
  IMCC21906_01901 [AKH69575.1]
CBM50+CBM50+CBM50
  IMCC21906_02110 [AKH69778.1]